Organism: Chlorobaculum thiosulfatiphilum. Proteins placed by automatic annotation (unreviewed entries).

Sub-pathway: sulfite from sulfate
Step 1 of 3: sulfate adenylyltransferase (EC 2.7.7.4). Genes: sat (FGF66_04825, A0A5C4S8Z0)
  sulfate + ATP + H(+) = adenosine 5'-phosphosulfate + diphosphate [RHEA:18133]

Pathway: hydrogen sulfide biosynthesis (sulfur metabolism) in Chlorobaculum thiosulfatiphilum.
